Propanoate degradation in Brevibacterium ravenspurgense

Class: Organic acid metabolism. Proteins placed by automatic annotation (unreviewed entries).

Member: aconitate hydratase (EC 4.2.1.3). Genes: acnA (Bravens_01008, A0A150H7A9)
  citrate = D-threo-isocitrate [RHEA:10336]
Member: methylisocitrate lyase (EC 4.1.3.30). Genes: prpB (Bravens_01568, A0A150H8U4)
  (2S,3R)-3-hydroxybutane-1,2,3-tricarboxylate = pyruvate + succinate [RHEA:16809]
Member: 3-isopropylmalate dehydratase (EC 4.2.1.33). Genes: leuC (Bravens_00140, A0A150HCY7)
  (2R,3S)-3-isopropylmalate = (2S)-2-isopropylmalate [RHEA:32287]
